Organism: Maribacter arcticus. Proteins placed by automatic annotation (unreviewed entries).

Sub-pathway: D-glyceraldehyde 3-phosphate and glycerone phosphate from D-glucose
Step 2 of 4: glucose-6-phosphate isomerase (EC 5.3.1.9). Genes: pgi (SAMN05660866_00795, A0A1T5ABF6)
  alpha-D-glucose 6-phosphate = beta-D-fructose 6-phosphate [RHEA:11816]
Step 3 of 4: 6-phosphofructokinase (EC 2.7.1.11). Genes: pfkA (SAMN05660866_01668, A0A1T5BI28)
  beta-D-fructose 6-phosphate + ATP = beta-D-fructose 1,6-bisphosphate + ADP + H(+) [RHEA:16109]
Step 4 of 4: fructose-bisphosphate aldolase (EC 4.1.2.13). Genes: SAMN05660866_02809 (A0A1T5DC13)
  beta-D-fructose 1,6-bisphosphate = D-glyceraldehyde 3-phosphate + dihydroxyacetone phosphate [RHEA:14729]

Sub-pathway: D-glyceraldehyde 3-phosphate from glycerone phosphate
Step 1 of 1: triose-phosphate isomerase (EC 5.3.1.1). Genes: tpiA (SAMN05660866_00218, A0A1T4ZRZ7)
  D-glyceraldehyde 3-phosphate = dihydroxyacetone phosphate [RHEA:18585]

Sub-pathway: pyruvate from D-glyceraldehyde 3-phosphate
Step 2 of 5: phosphoglycerate kinase (EC 2.7.2.3). Genes: pgk (SAMN05660866_01800, A0A1T5BU46)
  (2R)-3-phosphoglycerate + ATP = (2R)-3-phospho-glyceroyl phosphate + ADP [RHEA:14801]
Step 3 of 5: phosphoglycerate mutase (2,3-diphosphoglycerate-dependent) (EC 5.4.2.11); phosphoglycerate mutase (2,3-diphosphoglycerate-independent) (EC 5.4.2.12). Genes: gpmI (SAMN05660866_02784, A0A1T5DBD2)
  (2R)-2-phosphoglycerate = (2R)-3-phosphoglycerate [RHEA:15901]
Step 4 of 5: phosphopyruvate hydratase (EC 4.2.1.11). Genes: eno (SAMN05660866_00060, A0A1T4ZPS2)
  (2R)-2-phosphoglycerate = phosphoenolpyruvate + H2O [RHEA:10164]
Step 5 of 5: pyruvate kinase (EC 2.7.1.40). Genes: SAMN05660866_00886 (A0A1T5AEI3)
  pyruvate + ATP = phosphoenolpyruvate + ADP + H(+) [RHEA:18157]

Pathway: glycolysis (carbohydrate degradation) in Maribacter arcticus.
